A KEGG organism pathway
Organism: Allostella sp. ATCC 35155 (Prokaryotes > Bacteria > Alphaproteobacteria > Allostella)
Derived from the reference map by orthology, which does not show that the pathway is active here.

## Reaction sequence 1 (genes listed for only part of it)
1. GTP => 2,5-Diamino-6-(5-phospho-D-ribosylamino)pyrimidin-4(3H)-one. GTP + 4 H2O <=> Formate + 2,5-Diamino-6-(5-phospho-D-ribosylamino)pyrimidin-4(3H)-one + 2 Orthophosphate (R00425, EC 3.5.4.25). Catalysed by GTP cyclohydrolase II: STAQ_48610; 3,4-dihydroxy 2-butanone 4-phosphate synthase / GTP cyclohydrolase II: STAQ_22120.
2. 2,5-Diamino-6-(5-phospho-D-ribosylamino)pyrimidin-4(3H)-one => 5-Amino-6-(5'-phosphoribosylamino)uracil. 2,5-Diamino-6-(5-phospho-D-ribosylamino)pyrimidin-4(3H)-one + H2O <=> 5-Amino-6-(5'-phosphoribosylamino)uracil + Ammonia (R03459, EC 3.5.4.26). Catalysed by diaminohydroxyphosphoribosylaminopyrimidine deaminase / 5-amino-6-(5-phosphoribosylamino)uracil reductase: STAQ_22100.
3. 5-Amino-6-(5'-phosphoribosylamino)uracil => 5-Amino-6-(5'-phospho-D-ribitylamino)uracil. 5-Amino-6-(5'-phospho-D-ribitylamino)uracil + NADP+ <=> 5-Amino-6-(5'-phosphoribosylamino)uracil + NADPH + H+ (R03458, EC 1.1.1.193). Catalysed by diaminohydroxyphosphoribosylaminopyrimidine deaminase / 5-amino-6-(5-phosphoribosylamino)uracil reductase: STAQ_22100.
4. 5-Amino-6-(5'-phospho-D-ribitylamino)uracil => 5-Amino-6-(1-D-ribitylamino)uracil. Reaction R07280. No gene is listed for this step.
5. New starting compound: D-Ribulose 5-phosphate => L-3,4-Dihydroxybutan-2-one 4-phosphate. D-Ribulose 5-phosphate <=> L-3,4-Dihydroxybutan-2-one 4-phosphate + Formate (R07281, EC 4.1.99.12). Catalysed by 3,4-dihydroxy 2-butanone 4-phosphate synthase / GTP cyclohydrolase II: STAQ_22120.
6. 5-Amino-6-(1-D-ribitylamino)uracil + L-3,4-Dihydroxybutan-2-one 4-phosphate => 6,7-Dimethyl-8-(D-ribityl)lumazine. 5-Amino-6-(1-D-ribitylamino)uracil + L-3,4-Dihydroxybutan-2-one 4-phosphate <=> 6,7-Dimethyl-8-(D-ribityl)lumazine + 2 H2O + Orthophosphate (R04457, EC 2.5.1.78). Catalysed by 6,7-dimethyl-8-ribityllumazine synthase: ribH1 (STAQ_22130), ribH (STAQ_35340).
7. 6,7-Dimethyl-8-(D-ribityl)lumazine => Riboflavin. 2 6,7-Dimethyl-8-(D-ribityl)lumazine <=> Riboflavin + 5-Amino-6-(1-D-ribitylamino)uracil (R00066, EC 2.5.1.9). Catalysed by riboflavin synthase: STAQ_22110.
8. Riboflavin => FMN. ATP + Riboflavin <=> ADP + FMN (R00549, EC 2.7.1.26). Catalysed by riboflavin kinase / FMN adenylyltransferase: STAQ_47760.
9. FMN => FAD. ATP + FMN <=> Diphosphate + FAD (R00161, EC 2.7.7.2). Catalysed by riboflavin kinase / FMN adenylyltransferase: STAQ_47760.

## Further reactions
Dimethylallyl phosphate + Reduced FMN => Prenylated FMNH2. Dimethylallyl phosphate + Reduced FMN <=> Prenylated FMNH2 + Orthophosphate (R11225, EC 2.5.1.129). Catalysed by flavin prenyltransferase: ubiX (STAQ_33620).

Name of this pathway: Riboflavin metabolism - Allostella sp. ATCC 35155
KEGG pathway stel00740
Class: Metabolism > Metabolism of cofactors and vitamins
